Heme synthesis in Ochrobactrum anthropi CTS 325
Subsystem of AGORA2 Ochrobactrum anthropi CTS 325, a genome-scale metabolic model of Ochrobactrum anthropi CTS 325, version 2.01. It holds 9 reactions and 9 genes.
Reactions are grouped by the subsystem they have in other AGORA2 strains.

1. Ferrochelatase, Cytosol
   Fe2+ + Protoporphyrin => 2 H+ + Protoheme  (cytoplasm)
   Genes: Q7K_RS0116835

2. Heme O synthase, EC 2.5.1.-
   Farnesyl diphosphate + H2O + Protoheme => Heme O + Diphosphate  (cytoplasm)
   Genes: Q7K_RS0104880

3. glutamate-1-semialdehyde aminotransferase, EC 5.4.3.8
   L-Glutamate 1-semialdehyde <=> 5-Amino-4-oxopentanoate  (cytoplasm)
   Genes: Q7K_RS0105810

4. Porphobilinogen Synthase, EC 4.2.1.24
   2 5-Amino-4-oxopentanoate => 2 H2O + H+ + Porphobilinogen  (cytoplasm)
   Genes: Q7K_RS0118970

5. Hydroxymethylbilane Synthase, EC 2.5.1.61, 4.3.1.8
   H2O + 4 Porphobilinogen => Hydroxymethylbilane + 4 Ammonium  (cytoplasm)
   Genes: Q7K_RS0100375

6. Uroporphyrinogen-Iii Synthase, EC 4.2.1.75
   Hydroxymethylbilane => H2O + Uroporphyrinogen III  (cytoplasm)
   Genes: Q7K_RS0100370 or WP_029376322.1

7. Uroporphyrinogen Decarboxylase (Uroporphyrinogen Iii), EC 4.1.1.37
   4 H+ + Uroporphyrinogen III => 4 CO2 + Coproporphyrinogen III  (cytoplasm)
   Genes: Q7K_RS0100895

8. Coproporphyrinogen Oxidase (O2 Required), EC 1.3.3.3
   Coproporphyrinogen III + 2 H+ + O2 => 2 CO2 + 2 H2O + Protoporphyrinogen IX  (cytoplasm)
   Genes: Q7K_RS0111110

9. uroporphyrinogen decarboxylase (uroporphyrinogen I), EC 4.1.1.37
   UroporphyrinogenI + 4 H+ => 4 CO2 + Coproporphyrinogen I  (cytoplasm)
   Genes: Q7K_RS0100895

Genes: Q7K_RS0111110, Q7K_RS0116835, Q7K_RS0105810, Q7K_RS0104880, Q7K_RS0100375, Q7K_RS0118970, Q7K_RS0100370, WP_029376322.1, Q7K_RS0100895